Clusters of the STRING functional association network
Organism: Prochlorococcus marinus str. MIT 9515

Mixed, incl. DNA ligase activity, and Helicase: ABM71633.1, ABM71634.1, ABM72060.1, ABM72061.1, ABM72062.1, ABM72063.1, ABM72064.1, ABM72065.1, ABM72066.1, ABM72067.1, ABM72068.1, ABM72069.1, cspR, ABM72152.1, ABM72441.1, ABM72442.1, ABM72453.1, ABM72454.1, ABM72455.1, ABM73074.1, ABM73076.1, ABM73077.1, ABM73078.1
Mixed, incl. RNA ligase, and Calcineurin-like phosphoesterase: ABM72060.1, ABM72061.1, ABM72062.1, ABM72063.1, ABM72064.1, ABM72065.1, ABM72066.1, ABM72067.1, ABM72068.1, ABM72069.1
Mixed, incl. RNA ligase, and Calcineurin-like phosphoesterase: ABM72064.1, ABM72065.1, ABM72066.1, ABM72067.1, ABM72068.1
Mixed, incl. Ligase N family: ABM71633.1, ABM71634.1, ABM72453.1, ABM72454.1, ABM72455.1
Mostly uncharacterized, incl. Transmembrane protein TMEM64, and Protein of unknown function DUF1499: ABM71643.1, ABM71644.1, ABM71645.1, ABM71686.1, ABM71836.1, ABM71837.1, ABM71913.1, stpA, ABM71915.1, ABM71916.1, ABM72323.1, ABM72324.1, ABM72325.1, ABM72326.1, ABM72749.1, ABM72750.1, ABM72751.1, ABM72752.1, ABM72753.1, ABM73079.1
Mostly uncharacterized, incl. Transmembrane protein TMEM64, and Protein of unknown function DUF1499: ABM71686.1, ABM71836.1, ABM71837.1, ABM71913.1, stpA, ABM71915.1, ABM71916.1, ABM72323.1, ABM72324.1, ABM72325.1, ABM72326.1, ABM73079.1
Mixed, incl. Transmembrane protein TMEM64, and Glycosyl transferase family 2: ABM71686.1, ABM71836.1, ABM71837.1, ABM71913.1, ABM73079.1
Aminopeptidase activity, and Transmembrane: ABM72749.1, ABM72750.1, ABM72751.1, ABM72752.1, ABM72753.1
Mixed, incl. Protein of unknown function DUF3303, and Acetyltransferase (GNAT) domain: ABM72279.1, ABM72280.1, ABM72281.1, ABM72282.1, ABM72283.1
Mixed, incl. Spore wall: ABM72601.1, ABM72602.1, ABM72603.1, ABM72604.1, ABM72605.1
Mixed, incl. RmlC-like jelly roll fold, and Transmembrane: ABM71613.1, ABM71614.1, ABM71615.1, ABM71635.1, ABM71636.1, ABM72080.1, ABM72081.1, ABM72082.1, ABM72083.1, ABM72084.1, ABM72085.1, ABM72095.1, ABM72096.1, ABM72097.1, ABM72098.1, ABM72099.1, ABM72496.1, ABM72497.1, ABM72498.1, ABM72499.1, ABM72772.1, ABM72773.1, ABM72774.1, ABM72775.1, ABM72776.1, ABM72777.1, ABM72778.1, ABM72806.1, ABM72807.1, ABM72808.1, ABM72809.1, ABM72952.1, ABM72953.1, ABM72954.1, ABM72955.1, ABM72956.1
Mostly uncharacterized, incl. Peptidase C26, and Pyruvate: ABM71613.1, ABM71614.1, ABM71615.1, ABM72080.1, ABM72081.1, ABM72082.1, ABM72083.1, ABM72084.1, ABM72085.1, ABM72772.1, ABM72773.1, ABM72774.1, ABM72775.1, ABM72776.1, ABM72777.1, ABM72806.1, ABM72807.1, ABM72808.1, ABM72809.1
Mixed, incl. Peptidase C26, and Methyltransferase: ABM72080.1, ABM72081.1, ABM72082.1, ABM72083.1, ABM72084.1, ABM72085.1, ABM72806.1, ABM72807.1, ABM72808.1, ABM72809.1
Mixed, incl. Methyltransferase, and Coiled coil: ABM72080.1, ABM72081.1, ABM72082.1, ABM72083.1, ABM72084.1
tRNA aminoacylation: alaS, argS, ileS, proS, ABM72119.1, fmt, metG, pheT, leuS, cysS, serS, pheS, tyrS, lysS, valS, aspS
Mixed, incl. Transmembrane: ABM72772.1, ABM72773.1, ABM72774.1, ABM72775.1, ABM72776.1, ABM72777.1
Mostly uncharacterized, incl. Chlorophyll A-B binding protein, and Chlorophyll A-B binding protein: ABM71635.1, ABM71636.1, ABM72095.1, ABM72096.1, ABM72097.1, ABM72098.1, ABM72099.1, ABM72496.1, ABM72497.1, ABM72498.1, ABM72499.1, ABM72778.1, ABM72952.1, ABM72953.1, ABM72954.1, ABM72955.1, ABM72956.1
Mostly uncharacterized, incl. Chlorophyll A-B binding protein, and Chlorophyll A-B binding protein: ABM72095.1, ABM72096.1, ABM72097.1, ABM72098.1, ABM72099.1, ABM72778.1, ABM72952.1, ABM72953.1, ABM72954.1, ABM72955.1, ABM72956.1
Chlorophyll A-B binding protein, and Transmembrane: ABM72095.1, ABM72096.1, ABM72097.1, ABM72098.1, ABM72099.1
Mixed, incl. Chlorophyll A-B binding protein, and Coiled coil: ABM72952.1, ABM72953.1, ABM72954.1, ABM72955.1, ABM72956.1
tRNA aminoacylation: argS, ileS, proS, pheT, leuS, pheS, tyrS, lysS, valS, aspS
Mixed, incl. Protein of unknown function DUF1651, and RmlC-like jelly roll fold: ABM71635.1, ABM71636.1, ABM72496.1, ABM72497.1, ABM72498.1, ABM72499.1
aminoacyl-tRNA editing activity, and OB-fold nucleic acid binding domain: argS, ileS, proS, leuS, lysS
Mostly uncharacterized, incl. Virion, and Receptor: ABM71928.1, ABM71929.1, ABM71930.1, ABM71931.1, ABM71932.1, ABM71933.1, ABM72086.1, ABM72087.1, ABM72088.1, ABM72089.1, ABM72090.1, ABM72091.1, ABM72092.1, ABM72093.1, ABM72094.1, ABM72448.1, ABM72490.1, ABM72491.1, ABM72492.1
Mostly uncharacterized, incl. Virion, and Tryptophan-rich protein (DUF2389): ABM72086.1, ABM72087.1, ABM72088.1, ABM72089.1, ABM72090.1, ABM72091.1, ABM72092.1, ABM72093.1, ABM72094.1, ABM72448.1, ABM72490.1, ABM72491.1, ABM72492.1
Mixed, incl. Tryptophan-rich protein (DUF2389), and Chlorophyll A-B binding protein: ABM72091.1, ABM72092.1, ABM72093.1, ABM72094.1, ABM72448.1
Mixed, incl. Virion, and KR domain: ABM72086.1, ABM72087.1, ABM72088.1, ABM72089.1, ABM72090.1
Mixed, incl. Receptor, and Protein of unknown function DUF2839: ABM71928.1, ABM71929.1, ABM71930.1, ABM71931.1, ABM71932.1, ABM71933.1
Transmembrane, and Coiled coil: ABM72793.1, ABM72794.1, ABM72795.1, ABM72796.1, ABM72797.1, ABM72798.1
Mixed, incl. Phosphoribosyltransferase domain, and Coiled coil: ABM72265.1, ABM72266.1, ABM72267.1, ABM72268.1, ABM72269.1, ABM72270.1, ABM72271.1, ABM72272.1
Mixed, incl. Protein of unknown function, and Coiled coil: ABM72101.1, ABM72445.1, ABM72446.1, ABM72732.1, ABM72733.1, ABM72734.1, ABM72735.1, ABM72737.1
Mixed, incl. Coiled coil: ABM72053.1, ABM72054.1, ABM72055.1, ABM72056.1, ABM72057.1
Uncharacterized: ABM71349.1, ABM71350.1, ABM71351.1, ABM71352.1, ABM71353.1, ABM71354.1, ABM71355.1, ABM71356.1, ABM71357.1, ABM71358.1
Uncharacterized: ABM71354.1, ABM71355.1, ABM71356.1, ABM71357.1, ABM71358.1
Uncharacterized: ABM71349.1, ABM71350.1, ABM71351.1, ABM71352.1, ABM71353.1
Uncharacterized: ABM71975.1, ABM71976.1, ABM71977.1, ABM71978.1, ABM71979.1
Mixed, incl. PAP_fibrillin, and Nif11 domain: ABM72313.1, ABM72314.1, ABM72315.1, ABM72316.1, ABM72317.1
RNA modification, and Negative regulation of gene expression: thdF, rluD, ABM71432.1, obg, rsfS, trmU, ABM72667.1, gidB, truA, mesJ, gidA
tRNA processing: thdF, trmU, gidB, truA, mesJ, gidA
GTP binding domain, and rRNA pseudouridine synthesis: rluD, ABM71432.1, obg, rsfS, ABM72667.1
